Path2Models BMID000000141085: Glycosaminoglycan degradation
Organism: Emericella nidulans (strain FGSC A4 / ATCC 38163 / CBS 112.46 / NRRL 194 / M139)
3 reactions and 2 genes.
The model assigns no subsystems; reactions are grouped by the KEGG pathway of their KEGG reaction, so a group may be only a fragment of its pathway. Arrows are two-way because the pipeline did not curate directions.

- H2O + MNXM7904 <=> N-acetyl-D-galactosamine + MNXM9325 in the intracellular. R07810_c (EC 3.2.1.52), encoded by AN1502_2.
- H2O + MNXM9280 <=> N-acetyl-D-galactosamine + MNXM9325 in the intracellular. R07809_c (EC 3.2.1.52), encoded by AN1502_2.
- H2O + MNXM9339 <=> D-glucopyranuronate + MNXM9322 in the intracellular. MNXR17580_i (EC 3.2.1.31), encoded by AN5361_2.